One subsystem of EMBL GEMs Dechloromonas denitrificans ATCC BAA 841, a genome-scale metabolic model of Dechloromonas denitrificans ATCC BAA 841: 115 reactions and 47 genes.
The model file names no subsystems; reactions are grouped by the subsystem or pathway that their identifiers have in BiGG, VMH, KEGG or MetaCyc, so a group may be only a fragment of its pathway.

- Acetoacetyl-ACP + H+ + NADPH <-> (3R)-3-Hydroxyacyl-[acyl-carrier protein] + NADP+ in the cytosol. 3-oxoacyl-[acyl-carrier-protein] reductase (n-C4:0) (EC 1.1.1.100), encoded by WP_066879379.1 or WP_066883609.1.
- (3R)-3-Hydroxyacyl-[acyl-carrier protein] -> But-2-enoyl-[acyl-carrier protein] + H2O in the cytosol. 3-hydroxyacyl-[acyl-carrier-protein] dehydratase (n-C4:0) (EC 4.2.1.58), encoded by WP_066879133.1.
- But-2-enoyl-[acyl-carrier protein] + H+ + NADH -> Butyryl-ACP (n-C4:0ACP) + NAD+ in the cytosol. Enoyl-[acyl-carrier-protein] reductase (NADH) (n-C4:0) (EC 2.3.1.-), encoded by WP_066880278.1 or WP_066880408.1.
- Butyryl-ACP (n-C4:0ACP) + H+ + Malonyl-[acyl-carrier protein] -> 3-Oxohexanoyl-[acyl-carrier protein] + Acyl carrier protein + CO2 in the cytosol. 3-oxoacyl-[acyl-carrier-protein] synthase (n-C6:0) (EC 2.3.1.86), encoded by WP_066883605.1 or WP_066883613.1 or WP_066884904.1 or WP_066885648.1 or WP_066886442.1.
- 3-Oxohexanoyl-[acyl-carrier protein] + H+ + NADPH <-> (R)-3-Hydroxyhexanoyl-[acyl-carrier protein] + NADP+ in the cytosol. 3-oxoacyl-[acyl-carrier-protein] reductase (n-C6:0) (EC 2.3.1.86), encoded by WP_066879379.1 or WP_066883609.1.
- (R)-3-Hydroxyhexanoyl-[acyl-carrier protein] -> H2O + Trans-Hex-2-enoyl-[acyl-carrier protein] in the cytosol. 3-hydroxyacyl-[acyl-carrier-protein] dehydratase (n-C6:0) (EC 4.2.1.59), encoded by WP_066879133.1.
- H+ + NADH + Trans-Hex-2-enoyl-[acyl-carrier protein] -> Hexanoyl-ACP (n-C6:0ACP) + NAD+ in the cytosol. Enoyl-[acyl-carrier-protein] reductase (NADH) (n-C6:0) (EC 2.3.1.-), encoded by WP_066880278.1 or WP_066880408.1.
- H+ + Hexanoyl-ACP (n-C6:0ACP) + Malonyl-[acyl-carrier protein] -> 3-Oxooctanoyl-[acyl-carrier protein] + Acyl carrier protein + CO2 in the cytosol. 3-oxoacyl-[acyl-carrier-protein] synthase (n-C8:0) (EC 2.3.1.86), encoded by WP_066883605.1 or WP_066883613.1 or WP_066884904.1 or WP_066885648.1 or WP_066886442.1.
- 3-Oxooctanoyl-[acyl-carrier protein] + H+ + NADPH <-> (R)-3-Hydroxyoctanoyl-[acyl-carrier protein] + NADP+ in the cytosol. 3-oxoacyl-[acyl-carrier-protein] reductase (n-C8:0) (EC 2.3.1.86), encoded by WP_066879379.1 or WP_066883609.1.
- (R)-3-Hydroxyoctanoyl-[acyl-carrier protein] -> H2O + Trans-Oct-2-enoyl-[acyl-carrier protein] in the cytosol. 3-hydroxyacyl-[acyl-carrier-protein] dehydratase (n-C8:0) (EC 4.2.1.59), encoded by WP_066879133.1.
- H+ + NADH + Trans-Oct-2-enoyl-[acyl-carrier protein] -> NAD+ + Octanoyl-ACP (n-C8:0ACP) in the cytosol. Enoyl-[acyl-carrier-protein] reductase (NADH) (n-C8:0) (EC 2.3.1.-), encoded by WP_066880278.1 or WP_066880408.1.
- H+ + Malonyl-[acyl-carrier protein] + Octanoyl-ACP (n-C8:0ACP) -> 3-Oxodecanoyl-[acyl-carrier protein] + Acyl carrier protein + CO2 in the cytosol. 3-oxoacyl-[acyl-carrier-protein] synthase (n-C10:0) (EC 2.3.1.86), encoded by WP_066883605.1 or WP_066883613.1 or WP_066884904.1 or WP_066885648.1 or WP_066886442.1.
- 3-Oxodecanoyl-[acyl-carrier protein] + H+ + NADPH <-> (R)-3-Hydroxydecanoyl-[acyl-carrier protein] + NADP+ in the cytosol. 3-oxoacyl-[acyl-carrier-protein] reductase (n-C10:0) (EC 2.3.1.86), encoded by WP_066879379.1 or WP_066883609.1.
- (R)-3-Hydroxydecanoyl-[acyl-carrier protein] -> H2O + Trans-Dec-2-enoyl-[acyl-carrier protein] in the cytosol. 3-hydroxyacyl-[acyl-carrier-protein] dehydratase (n-C10:0) (EC 4.2.1.59), encoded by WP_066879133.1.
- H+ + NADH + Trans-Dec-2-enoyl-[acyl-carrier protein] -> Decanoyl-ACP (n-C10:0ACP) + NAD+ in the cytosol. Enoyl-[acyl-carrier-protein] reductase (NADH) (n-C10:0) (EC 2.3.1.-), encoded by WP_066880278.1 or WP_066880408.1.
- Decanoyl-ACP (n-C10:0ACP) + H+ + Malonyl-[acyl-carrier protein] -> 3-Oxododecanoyl-[acyl-carrier protein] + Acyl carrier protein + CO2 in the cytosol. 3-oxoacyl-[acyl-carrier-protein] synthase (n-C12:0) (EC 2.3.1.86), encoded by WP_066883605.1 or WP_066883613.1 or WP_066884904.1 or WP_066885648.1 or WP_066886442.1.
- 3-Oxododecanoyl-[acyl-carrier protein] + H+ + NADPH <-> (R)-3-Hydroxydodecanoyl-[acyl-carrier protein] + NADP+ in the cytosol. 3-oxoacyl-[acyl-carrier-protein] reductase (n-C12:0) (EC 2.3.1.86), encoded by WP_066879379.1 or WP_066883609.1.
- (R)-3-Hydroxydodecanoyl-[acyl-carrier protein] -> H2O + Trans-Dodec-2-enoyl-[acyl-carrier protein] in the cytosol. 3-hydroxyacyl-[acyl-carrier-protein] dehydratase (n-C12:0) (EC 4.2.1.59), encoded by WP_066879133.1.
- H+ + NADH + Trans-Dodec-2-enoyl-[acyl-carrier protein] -> Dodecanoyl-ACP (n-C12:0ACP) + NAD+ in the cytosol. Enoyl-[acyl-carrier-protein] reductase (NADH) (n-C12:0) (EC 2.3.1.-), encoded by WP_066880278.1 or WP_066880408.1.
- Dodecanoyl-ACP (n-C12:0ACP) + H+ + Malonyl-[acyl-carrier protein] -> 3-Oxotetradecanoyl-[acyl-carrier protein] + Acyl carrier protein + CO2 in the cytosol. 3-oxoacyl-[acyl-carrier-protein] synthase (n-C14:0) (EC 2.3.1.86), encoded by WP_066883605.1 or WP_066883613.1 or WP_066884904.1 or WP_066885648.1 or WP_066886442.1.
- 3-Oxotetradecanoyl-[acyl-carrier protein] + H+ + NADPH <-> (R)-3-Hydroxytetradecanoyl-[acyl-carrier protein] + NADP+ in the cytosol. 3-oxoacyl-[acyl-carrier-protein] reductase (n-C14:0) (EC 2.3.1.86), encoded by WP_066879379.1 or WP_066883609.1.
- (R)-3-Hydroxytetradecanoyl-[acyl-carrier protein] -> H2O + Trans-Tetradec-2-enoyl-[acyl-carrier protein] in the cytosol. 3-hydroxyacyl-[acyl-carrier-protein] dehydratase (n-C14:0) (EC 4.2.1.59), encoded by WP_066879133.1.
- H+ + NADH + Trans-Tetradec-2-enoyl-[acyl-carrier protein] -> Myristoyl-ACP (n-C14:0ACP) + NAD+ in the cytosol. Enoyl-[acyl-carrier-protein] reductase (NADH) (n-C14:0) (EC 2.3.1.-), encoded by WP_066880278.1 or WP_066880408.1.
- H+ + Malonyl-[acyl-carrier protein] + Myristoyl-ACP (n-C14:0ACP) -> 3-Oxohexadecanoyl-[acyl-carrier protein] + Acyl carrier protein + CO2 in the cytosol. 3-oxoacyl-[acyl-carrier-protein] synthase (n-C16:0) (EC 2.3.1.86), encoded by WP_066883605.1 or WP_066883613.1 or WP_066884904.1 or WP_066885648.1 or WP_066886442.1.
- 3-Oxohexadecanoyl-[acyl-carrier protein] + H+ + NADPH <-> R-3-hydroxypalmitoyl-[acyl-carrier protein] + NADP+ in the cytosol. 3-oxoacyl-[acyl-carrier-protein] reductase (n-C16:0) (EC 2.3.1.86), encoded by WP_066879379.1 or WP_066883609.1.
- R-3-hydroxypalmitoyl-[acyl-carrier protein] -> H2O + Trans-Hexadec-2-enoyl-[acyl-carrier protein] in the cytosol. 3-hydroxyacyl-[acyl-carrier-protein] dehydratase (n-C16:0) (EC 4.2.1.59), encoded by WP_066879133.1.
- H+ + NADH + Trans-Hexadec-2-enoyl-[acyl-carrier protein] -> NAD+ + Palmitoyl-ACP (n-C16:0ACP) in the cytosol. Enoyl-[acyl-carrier-protein] reductase (NADH) (n-C16:0) (EC 1.3.1.9), encoded by WP_066880278.1 or WP_066880408.1.
- H+ + Malonyl-[acyl-carrier protein] + Palmitoyl-ACP (n-C16:0ACP) -> 3-Oxooctadecanoyl-[acyl-carrier protein] + Acyl carrier protein + CO2 in the cytosol. 3-oxoacyl-[acyl-carrier-protein] synthase (n-C18:0) (EC 2.3.1.41), encoded by WP_066883605.1 or WP_066883613.1 or WP_066884904.1 or WP_066885648.1 or WP_066886442.1.
- 3-Oxooctadecanoyl-[acyl-carrier protein] + H+ + NADPH <-> (R)-3-Hydroxyoctadecanoyl-[acyl-carrier protein] + NADP+ in the cytosol. 3-oxoacyl-[acyl-carrier-protein] reductase (n-C18:0) (EC 1.1.1.100), encoded by WP_066879379.1 or WP_066883609.1.
- (R)-3-Hydroxyoctadecanoyl-[acyl-carrier protein] -> H2O + Trans-octadec-2-enoyl-[acyl-carrier protein] in the cytosol. 3-hydroxyacyl-[acyl-carrier-protein] dehydratase (n-C18:0) (EC 4.2.1.61), encoded by WP_066879133.1.
- H+ + NADH + Trans-octadec-2-enoyl-[acyl-carrier protein] -> NAD+ + Octadecanoyl-ACP (n-C18:0ACP) in the cytosol. Enoyl-[acyl-carrier-protein] reductase (NADH) (n-C18:0) (EC 1.3.1.9), encoded by WP_066880278.1 or WP_066880408.1.
- H+ + NADPH + Trans-octadec-2-enoyl-[acyl-carrier protein] -> NADP+ + Octadecanoyl-ACP (n-C18:0ACP) in the cytosol. Enoyl-[acyl-carrier-protein] reductase (NADPH) (n-C18:0) (EC 1.3.1.10), encoded by WP_066880278.1 or WP_066880408.1 or WP_066882698.1.
- Acyl carrier protein + ATP + Tetradecanoate (n-C14:0) -> AMP + Myristoyl-ACP (n-C14:0ACP) + Diphosphate in the cytosol. Acyl-[acyl-carrier-protein] synthetase (n-C14:0) (EC 6.2.1.20), encoded by WP_066880123.1.
- H2O + Myristoyl-ACP (n-C14:0ACP) -> Acyl carrier protein + H+ + Tetradecanoate (n-C14:0) in the cytosol. Fatty-acyl-ACP hydrolase (EC 3.1.2.14), encoded by WP_066882775.1.
- Acyl carrier protein + ATP + Tetradecenoate (n-C14:1) -> AMP + Diphosphate + Cis-tetradec-7-enoyl-[acyl-carrier protein] (n-C14:1) in the cytosol. Acyl-[acyl-carrier-protein] synthetase  (n-C14:1) (EC 6.2.1.20), encoded by WP_066880123.1.
- H+ + Malonyl-[acyl-carrier protein] + Cis-tetradec-7-enoyl-[acyl-carrier protein] (n-C14:1) -> 3-oxo-cis-palm-9-eoyl-[acyl-carrier protein] + Acyl carrier protein + CO2 in the cytosol. 3-oxoacyl-[acyl-carrier-protein] synthase (n-C16:1) (EC 2.3.1.41), encoded by WP_066883613.1 or WP_066884904.1 or WP_066885648.1 or WP_066886442.1.
- 3-oxo-cis-palm-9-eoyl-[acyl-carrier protein] + H+ + NADPH -> (R)-3-hydroxy-cis-palm-9-eoyl-[acyl-carrier protein] + NADP+ in the cytosol. 3-oxoacyl-[acyl-carrier-protein] reductase (n-C16:1) (EC 1.1.1.100), encoded by WP_066879379.1 or WP_066883609.1.
- (R)-3-hydroxy-cis-palm-9-eoyl-[acyl-carrier protein] -> H2O + Trans-3-cis-9-palmitoleoyl-[acyl-carrier protein] in the cytosol. 3-hydroxyacyl-[acyl-carrier-protein] dehydratase (n-C16:1) (EC 4.2.1.61), encoded by WP_066879133.1.
- H+ + NADH + Trans-3-cis-9-palmitoleoyl-[acyl-carrier protein] -> Cis-hexadec-9-enoyl-[acyl-carrier protein] (n-C16:1) + NAD+ in the cytosol. Enoyl-[acyl-carrier-protein] reductase (NADH) (n-C16:1) (EC 1.3.1.9), encoded by WP_066880278.1 or WP_066880408.1.
- H+ + Cis-hexadec-9-enoyl-[acyl-carrier protein] (n-C16:1) + Malonyl-[acyl-carrier protein] -> 3-oxo-cis-vacc-11-enoyl-[acyl-carrier protein] + Acyl carrier protein + CO2 in the cytosol. 3-oxoacyl-[acyl-carrier-protein] synthase (n-C18:1) (EC 2.3.1.179), encoded by WP_066883605.1 or WP_066883613.1 or WP_066884904.1 or WP_066885648.1 or WP_066886442.1.
- 3-oxo-cis-vacc-11-enoyl-[acyl-carrier protein] + H+ + NADPH -> (R)-3-hydroxy-cis-vacc-11-enoyl-[acyl-carrier protein] + NADP+ in the cytosol. 3-oxoacyl-[acyl-carrier-protein] reductase (n-C18:1) (EC 1.1.1.100), encoded by WP_066879379.1 or WP_066883609.1.
- (R)-3-hydroxy-cis-vacc-11-enoyl-[acyl-carrier protein] -> H2O + Trans-3-cis-11-vacceoyl-[acyl-carrier protein] in the cytosol. 3-hydroxyacyl-[acyl-carrier-protein] dehydratase (n-C18:1) (EC 4.2.1.61), encoded by WP_066879133.1.
- H+ + NADH + Trans-3-cis-11-vacceoyl-[acyl-carrier protein] -> NAD+ + Cis-octadec-11-enoyl-[acyl-carrier protein] (n-C18:1) in the cytosol. Enoyl-[acyl-carrier-protein] reductase (NADH) (n-C18:1) (EC 1.3.1.9), encoded by WP_066880278.1 or WP_066880408.1.
- H+ + NADPH + Trans-3-cis-11-vacceoyl-[acyl-carrier protein] -> NADP+ + Cis-octadec-11-enoyl-[acyl-carrier protein] (n-C18:1) in the cytosol. Enoyl-[acyl-carrier-protein] reductase (NADPH) (n-C18:1) (EC 1.3.1.10), encoded by WP_066880278.1 or WP_066880408.1 or WP_066882698.1.
- Acyl carrier protein + ATP + Hexadecanoate (n-C16:0) -> AMP + Palmitoyl-ACP (n-C16:0ACP) + Diphosphate in the cytosol. Acyl-[acyl-carrier-protein] synthetase  (n-C16:0) (EC 6.2.1.20), encoded by WP_066880123.1.
- H2O + Palmitoyl-ACP (n-C16:0ACP) -> Acyl carrier protein + H+ + Hexadecanoate (n-C16:0) in the cytosol. Fatty-acyl-ACP hydrolase (EC 3.1.2.14), encoded by WP_066882775.1.
- Acyl carrier protein + ATP + Hexadecenoate (n-C16:1) -> AMP + Cis-hexadec-9-enoyl-[acyl-carrier protein] (n-C16:1) + Diphosphate in the cytosol. Acyl-[acyl-carrier-protein] synthetase  (n-C16:1), encoded by WP_066880123.1.
- H2O + Cis-hexadec-9-enoyl-[acyl-carrier protein] (n-C16:1) -> Acyl carrier protein + H+ + Hexadecenoate (n-C16:1) in the cytosol. Fatty-acyl-ACP hydrolase (EC 3.1.2.14), encoded by WP_066882775.1.
- Acyl carrier protein + ATP + Octadecenoate (n-C18:1) -> AMP + Cis-octadec-11-enoyl-[acyl-carrier protein] (n-C18:1) + Diphosphate in the cytosol. Acyl-[acyl-carrier-protein] synthetase  (n-C18:1), encoded by WP_066880123.1.
- Acyl carrier protein + ATP + Octadecanoate (n-C18:0) -> AMP + Octadecanoyl-ACP (n-C18:0ACP) + Diphosphate in the cytosol. Acyl-[acyl-carrier-protein] synthetase  (n-C18:0) (EC 6.2.1.20), encoded by WP_066880123.1.
- Acyl carrier protein + ATP + Dodecanoate (n-C12:0) -> AMP + Dodecanoyl-ACP (n-C12:0ACP) + Diphosphate in the cytosol. Acyl-[acyl-carrier-protein] synthetase  (n-C12:0) (EC 6.2.1.), encoded by WP_066880123.1.
- Dodecanoyl-ACP (n-C12:0ACP) + H2O -> Acyl carrier protein + Dodecanoate (n-C12:0) + H+ in the cytosol. Fatty-acyl-ACP hydrolase (EC 3.1.2.21), encoded by WP_066882775.1.
- Acyl carrier protein + ATP + Decanoate (n-C10:0) -> AMP + Decanoyl-ACP (n-C10:0ACP) + Diphosphate in the cytosol. Acyl-[acyl-carrier-protein] synthetase  (n-C10:0) (EC 6.2.1.20), encoded by WP_066880123.1.
- Decanoyl-ACP (n-C10:0ACP) + H2O -> Acyl carrier protein + Decanoate (n-C10:0) + H+ in the cytosol. Fatty-acyl-ACP hydrolase (EC 3.1.2.21), encoded by WP_066882775.1.
- Acyl carrier protein + ATP + Octanoate (n-C8:0) -> AMP + Octanoyl-ACP (n-C8:0ACP) + Diphosphate in the cytosol. Acyl-[acyl-carrier-protein] synthetase  (n-C8:0) (EC 6.2.1.), encoded by WP_066880123.1.
- H2O + Octanoyl-ACP (n-C8:0ACP) -> Acyl carrier protein + H+ + Octanoate (n-C8:0) in the cytosol. Fatty-acyl-ACP hydrolase (EC 3.1.2.21), encoded by WP_066882775.1.
- H+ + NADPH + Trans-3-cis-9-palmitoleoyl-[acyl-carrier protein] -> Cis-hexadec-9-enoyl-[acyl-carrier protein] (n-C16:1) + NADP+ in the cytosol. Enoyl-[acyl-carrier-protein] reductase (NADPH) (n-C16:1) (EC 1.3.1.10), encoded by WP_066880278.1 or WP_066880408.1 or WP_066882698.1.
- H2O + Cis-tetradec-7-enoyl-[acyl-carrier protein] (n-C14:1) -> Acyl carrier protein + H+ + Tetradecenoate (n-C14:1) in the cytosol. Fatty-acyl-ACP hydrolase (EC 3.1.2.14), encoded by WP_066882775.1.
- H+ + NADPH + Trans-Hexadec-2-enoyl-[acyl-carrier protein] -> NADP+ + Palmitoyl-ACP (n-C16:0ACP) in the cytosol. Enoyl-[acyl-carrier-protein] reductase (NADPH) (n-C16:0) (EC 1.3.1.10), encoded by WP_066880278.1 or WP_066880408.1 or WP_066882698.1.
- H+ + NADPH + Trans-Tetradec-2-enoyl-[acyl-carrier protein] -> Myristoyl-ACP (n-C14:0ACP) + NADP+ in the cytosol. Enoyl-[acyl-carrier-protein] reductase (NADPH) (n-C14:0) (EC 2.3.1.86), encoded by WP_066880278.1 or WP_066880408.1 or WP_066882698.1.
- H+ + NADPH + Trans-Dodec-2-enoyl-[acyl-carrier protein] -> Dodecanoyl-ACP (n-C12:0ACP) + NADP+ in the cytosol. Enoyl-[acyl-carrier-protein] reductase (NADPH) (n-C12:0) (EC 2.3.1.86), encoded by WP_066880278.1 or WP_066880408.1 or WP_066882698.1.
- H+ + NADPH + Trans-Dec-2-enoyl-[acyl-carrier protein] -> Decanoyl-ACP (n-C10:0ACP) + NADP+ in the cytosol. Enoyl-[acyl-carrier-protein] reductase (NADPH) (n-C10:0) (EC 2.3.1.86), encoded by WP_066880278.1 or WP_066880408.1 or WP_066882698.1.
- Trans-Dec-2-enoyl-[acyl-carrier protein] <-> Cis-dec-3-enoyl-[acyl-carrier protein] (n-C10:1) in the cytosol. Trans-2-decenoyl-ACP isomerase, no gene assigned.
- Cis-dec-3-enoyl-[acyl-carrier protein] (n-C10:1) + H+ + Malonyl-[acyl-carrier protein] -> 3-oxo-cis-dodec-5-enoyl-[acyl-carrier protein] + Acyl carrier protein + CO2 in the cytosol. 3-oxoacyl-[acyl-carrier-protein] synthase (n-C12:1) (EC 2.3.1.41), encoded by WP_066883613.1 or WP_066884904.1 or WP_066885648.1 or WP_066886442.1.
- 3-oxo-cis-dodec-5-enoyl-[acyl-carrier protein] + H+ + NADPH -> (R)-3-hydroxy-cis-dodec-5-enoyl-[acyl-carrier protein] + NADP+ in the cytosol. 3-oxoacyl-[acyl-carrier-protein] reductase (n-C12:1) (EC 1.1.1.100), encoded by WP_066879379.1 or WP_066883609.1.
- (R)-3-hydroxy-cis-dodec-5-enoyl-[acyl-carrier protein] -> H2O + Trans-3-cis-5-dodecenoyl-[acyl-carrier protein] in the cytosol. 3-hydroxyacyl-[acyl-carrier-protein] dehydratase (n-C12:1) (EC 4.2.1.61), encoded by WP_066879133.1.
- H+ + NADH + Trans-3-cis-5-dodecenoyl-[acyl-carrier protein] -> Cis-dodec-5-enoyl-[acyl-carrier protein] (n-C12:1) + NAD+ in the cytosol. Enoyl-[acyl-carrier-protein] reductase (NADH) (n-C12:1) (EC 1.3.1.9), encoded by WP_066880278.1 or WP_066880408.1.
- Cis-dodec-5-enoyl-[acyl-carrier protein] (n-C12:1) + H+ + Malonyl-[acyl-carrier protein] -> 3-oxo-cis-myristol-7-eoyl-[acyl-carrier protein] + Acyl carrier protein + CO2 in the cytosol. 3-oxoacyl-[acyl-carrier-protein] synthase (n-C14:1) (EC 2.3.1.41), encoded by WP_066883613.1 or WP_066884904.1 or WP_066885648.1 or WP_066886442.1.
- 3-oxo-cis-myristol-7-eoyl-[acyl-carrier protein] + H+ + NADPH -> (R)-3-hydroxy-cis-myristol-7-eoyl-[acyl-carrier protein] + NADP+ in the cytosol. 3-oxoacyl-[acyl-carrier-protein] reductase (n-C14:1) (EC 1.1.1.100), encoded by WP_066879379.1 or WP_066883609.1.
- (R)-3-hydroxy-cis-myristol-7-eoyl-[acyl-carrier protein] -> H2O + Trans-3-cis-7-myristoleoyl-[acyl-carrier protein] in the cytosol. 3-hydroxyacyl-[acyl-carrier-protein] dehydratase (n-C14:1) (EC 4.2.1.61), encoded by WP_066879133.1.
- H+ + NADH + Trans-3-cis-7-myristoleoyl-[acyl-carrier protein] -> NAD+ + Cis-tetradec-7-enoyl-[acyl-carrier protein] (n-C14:1) in the cytosol. Enoyl-[acyl-carrier-protein] reductase (NADH) (n-C14:1) (EC 1.3.1.9), encoded by WP_066880278.1 or WP_066880408.1.
- H+ + NADPH + Trans-3-cis-7-myristoleoyl-[acyl-carrier protein] -> NADP+ + Cis-tetradec-7-enoyl-[acyl-carrier protein] (n-C14:1) in the cytosol. Enoyl-[acyl-carrier-protein] reductase (NADPH) (n-C14:1) (EC 1.3.1.10), encoded by WP_066880278.1 or WP_066880408.1 or WP_066882698.1.
- H+ + NADPH + Trans-3-cis-5-dodecenoyl-[acyl-carrier protein] -> Cis-dodec-5-enoyl-[acyl-carrier protein] (n-C12:1) + NADP+ in the cytosol. Enoyl-[acyl-carrier-protein] reductase (NADPH) (n-C12:1) (EC 1.3.1.10), encoded by WP_066880278.1 or WP_066880408.1 or WP_066882698.1.
- H+ + NADPH + Trans-Oct-2-enoyl-[acyl-carrier protein] -> NADP+ + Octanoyl-ACP (n-C8:0ACP) in the cytosol. Enoyl-[acyl-carrier-protein] reductase (NADPH) (n-C8:0) (EC 2.3.1.86), encoded by WP_066880278.1 or WP_066880408.1 or WP_066882698.1.
- H+ + NADPH + Trans-Hex-2-enoyl-[acyl-carrier protein] -> Hexanoyl-ACP (n-C6:0ACP) + NADP+ in the cytosol. Enoyl-[acyl-carrier-protein] reductase (NADPH) (n-C6:0) (EC 2.3.1.86), encoded by WP_066880278.1 or WP_066880408.1 or WP_066882698.1.
- But-2-enoyl-[acyl-carrier protein] + H+ + NADPH -> Butyryl-ACP (n-C4:0ACP) + NADP+ in the cytosol. Enoyl-[acyl-carrier-protein] reductase (NADPH) (n-C4:0) (EC 2.3.1.86), encoded by WP_066880278.1 or WP_066880408.1 or WP_066882698.1.
- 2 D-Alanine + ATP <-> ADP + D-Alanyl-D-alanine + H+ + Phosphate in the cytosol. D-alanine-D-alanine ligase (reversible) (EC 6.3.2.4), encoded by WP_066884770.1.
- D-Alanyl-D-alanine + ATP + UDP-N-acetylmuramoyl-L-alanyl-D-gamma-glutamyl-meso-2,6-diaminopimelate -> ADP + H+ + Phosphate + UDP-N-acetylmuramoyl-L-alanyl-D-glutamyl-meso-2,6-diaminopimeloyl-D-alanyl-D-alanine in the cytosol. UDP-N-acetylmuramoyl-L-alanyl-D-glutamyl-meso-2,6-diaminopimeloyl-D-alanyl-D-alanine synthetase (EC 6.3.2.10), encoded by WP_066884787.1.
- Undecaprenyl phosphate + UDP-N-acetylmuramoyl-L-alanyl-D-glutamyl-meso-2,6-diaminopimeloyl-D-alanyl-D-alanine -> Undecaprenyl-diphospho-N-acetylmuramoyl-L-alanyl-D-glutamyl-meso-2,6-diaminopimeloyl-D-alanyl-D-alanine + UMP in the cytosol. Phospho-N-acetylmuramoyl-pentapeptide-transferase (meso-2,6-diaminopimelate) (EC 2.7.8.13), encoded by WP_066884784.1.
- UDP-N-acetyl-D-glucosamine + Undecaprenyl-diphospho-N-acetylmuramoyl-L-alanyl-D-glutamyl-meso-2,6-diaminopimeloyl-D-alanyl-D-alanine -> H+ + Undecaprenyl-diphospho-N-acetylmuramoyl-(N-acetylglucosamine)-L-ala-D-glu-meso-2,6-diaminopimeloyl-D-ala-D-ala + UDP in the cytosol. UDP-N-acetylglucosamine-N-acetylmuramyl-(pentapeptide)pyrophosphoryl-undecaprenol N-acetylglucosamine transferase (EC 2.4.1.227), encoded by WP_066884776.1.
- ATP [cytosol] + CoA [cytosol] + Decanoate (n-C10:0) [periplasm] + H+ [periplasm] -> AMP [cytosol] + Decanoyl-CoA (n-C10:0CoA) [cytosol] + H+ [cytosol] + Diphosphate [cytosol]. Fatty-acid-CoA ligase (decanoate transport via vectoral Co-A coupling), encoded by WP_066879744.1 or WP_066882444.1.
- ATP [cytosol] + CoA [cytosol] + Dodecanoate (n-C12:0) [periplasm] + H+ [periplasm] -> AMP [cytosol] + Dodecanoyl-CoA (n-C12:0CoA) [cytosol] + H+ [cytosol] + Diphosphate [cytosol]. Fatty-acid-CoA ligase (dodecanoate transport via vectoral Co-A coupling), encoded by WP_066879744.1 or WP_066882444.1.
- ATP [cytosol] + CoA [cytosol] + H+ [periplasm] + Tetradecanoate (n-C14:0) [periplasm] -> AMP [cytosol] + H+ [cytosol] + Diphosphate [cytosol] + Tetradecanoyl-CoA (n-C14:0CoA) [cytosol]. Fatty-acid-CoA ligase (tetradecanoate transport via vectoral Co-A coupling), encoded by WP_066879744.1 or WP_066882444.1.
- H2O + Tetradecanoyl-CoA (n-C14:0CoA) -> CoA + H+ + Tetradecanoate (n-C14:0) in the cytosol. Fatty-acid-CoA thioesterase (tetradecanoate) (EC 3.1.2.2), encoded by WP_066884831.1.
- ATP [cytosol] + CoA [cytosol] + H+ [periplasm] + Tetradecenoate (n-C14:1) [periplasm] -> AMP [cytosol] + H+ [cytosol] + Diphosphate [cytosol] + Tetradecenoyl-CoA (n-C14:1CoA) [cytosol]. Fatty-acid-CoA ligase (tetradecenoate transport via vectoral Co-A coupling), encoded by WP_066879744.1 or WP_066882444.1.
- ATP [cytosol] + CoA [cytosol] + H+ [periplasm] + Hexadecanoate (n-C16:0) [periplasm] -> AMP [cytosol] + H+ [cytosol] + Palmitoyl-CoA (n-C16:0CoA) [cytosol] + Diphosphate [cytosol]. Fatty-acid-CoA ligase (hexadecanoate transport via vectoral Co-A coupling), encoded by WP_066879744.1 or WP_066882444.1.
- H2O + Palmitoyl-CoA (n-C16:0CoA) -> CoA + H+ + Hexadecanoate (n-C16:0) in the cytosol. Fatty-acid-CoA thioesterase (hexadecanoate) (EC 3.1.2.22), encoded by WP_066884831.1.
- ATP [cytosol] + CoA [cytosol] + H+ [periplasm] + Hexadecenoate (n-C16:1) [periplasm] -> AMP [cytosol] + H+ [cytosol] + Hexadecenoyl-CoA (n-C16:1CoA) [cytosol] + Diphosphate [cytosol]. Fatty-acid-CoA ligase (hexadecenoate transport via vectoral Co-A coupling), encoded by WP_066879744.1 or WP_066882444.1.
- H2O + Hexadecenoyl-CoA (n-C16:1CoA) -> CoA + H+ + Hexadecenoate (n-C16:1) in the cytosol. Fatty-acid-CoA thioesterase (hexadecenoate), encoded by WP_066884831.1.
- ATP [cytosol] + CoA [cytosol] + H+ [periplasm] + Octadecanoate (n-C18:0) [periplasm] -> AMP [cytosol] + H+ [cytosol] + Diphosphate [cytosol] + Stearoyl-CoA (n-C18:0CoA) [cytosol]. Fatty-acid-CoA ligase (octadecanoate transport via vectoral Co-A coupling), encoded by WP_066879744.1 or WP_066882444.1.
- H2O + Stearoyl-CoA (n-C18:0CoA) -> CoA + H+ + Octadecanoate (n-C18:0) in the cytosol. Fatty-acid-CoA thioesterase (octadecanoate) (EC 3.1.2.2), no gene assigned.
- ATP [cytosol] + CoA [cytosol] + H+ [periplasm] + Octadecenoate (n-C18:1) [periplasm] -> AMP [cytosol] + H+ [cytosol] + Octadecenoyl-CoA (n-C18:1CoA) [cytosol] + Diphosphate [cytosol]. Fatty-acid-CoA ligase (octadecenoate transport via vectoral Co-A coupling), encoded by WP_066879744.1 or WP_066882444.1.
- ATP [cytosol] + CoA [cytosol] + H+ [periplasm] + Hexanoate (n-C6:0) [periplasm] -> AMP [cytosol] + H+ [cytosol] + Hexanoyl-CoA (n-C6:0CoA) [cytosol] + Diphosphate [cytosol]. Fatty-acid-CoA ligase (hexanoate transport via vectoral Co-A coupling), encoded by WP_066879744.1 or WP_066882444.1.
- ATP [cytosol] + CoA [cytosol] + H+ [periplasm] + Octanoate (n-C8:0) [periplasm] -> AMP [cytosol] + H+ [cytosol] + Octanoyl-CoA (n-C8:0CoA) [cytosol] + Diphosphate [cytosol]. Fatty-acid-CoA ligase (octanoate transport via vectoral Co-A coupling), encoded by WP_066879744.1 or WP_066882444.1.
- Acetyl-CoA + D-Glucosamine 1-phosphate -> N-Acetyl-D-glucosamine 1-phosphate + CoA + H+ in the cytosol. Glucosamine-1-phosphate N-acetyltransferase (EC 2.3.1.157), encoded by WP_066880890.1.
- N-Acetyl-D-glucosamine 1-phosphate + H+ + UTP -> Diphosphate + UDP-N-acetyl-D-glucosamine in the cytosol. UDP-N-acetylglucosamine diphosphorylase (EC 2.7.7.23), encoded by WP_066880890.1.
- Phosphoenolpyruvate + UDP-N-acetyl-D-glucosamine -> Phosphate + UDP-N-acetyl-3-O-(1-carboxyvinyl)-D-glucosamine in the cytosol. UDP-N-acetylglucosamine 1-carboxyvinyltransferase (EC 2.5.1.7), encoded by WP_066882049.1.
- H+ + NADPH + UDP-N-acetyl-3-O-(1-carboxyvinyl)-D-glucosamine -> NADP+ + UDP-N-acetylmuramate in the cytosol. UDP-N-acetylenolpyruvoylglucosamine reductase (EC 1.3.1.98), encoded by WP_066884945.1.
- L-Alanine + ATP + UDP-N-acetylmuramate -> ADP + H+ + Phosphate + UDP-N-acetylmuramoyl-L-alanine in the cytosol. UDP-N-acetylmuramoyl-L-alanine synthetase (EC 6.3.2.8), encoded by WP_066884774.1.
- ATP + D-Glutamate + UDP-N-acetylmuramoyl-L-alanine -> ADP + H+ + Phosphate + UDP-N-acetylmuramoyl-L-alanyl-D-glutamate in the cytosol. UDP-N-acetylmuramoyl-L-alanyl-D-glutamate synthetase (EC 6.3.2.9), encoded by WP_066884782.1.
- Meso-2,6-Diaminoheptanedioate + ATP + UDP-N-acetylmuramoyl-L-alanyl-D-glutamate -> ADP + H+ + Phosphate + UDP-N-acetylmuramoyl-L-alanyl-D-gamma-glutamyl-meso-2,6-diaminopimelate in the cytosol. UDP-N-acetylmuramoyl-L-alanyl-D-glutamyl-meso-2,6-diaminopimelate synthetase (EC 6.3.2.13), encoded by WP_066886387.1.
- DTTP + D-Glucose 1-phosphate + H+ -> DTDPglucose + Diphosphate in the cytosol. Glucose-1-phosphate thymidylyltransferase (EC 2.7.7.24), encoded by WP_066882132.1 or WP_066884073.1 or WP_066884473.1.
- DTDPglucose -> DTDP-4-dehydro-6-deoxy-D-glucose + H2O in the cytosol. DTDPglucose 4,6-dehydratase (EC 4.2.1.46), encoded by WP_066883428.1 or WP_066883488.1 or WP_066884258.1 or WP_066884385.1.
- DTDP-4-dehydro-6-deoxy-D-glucose -> DTDP-4-dehydro-6-deoxy-L-mannose in the cytosol. DTDP-4-dehydrorhamnose 3,5-epimerase (EC 5.1.3.13), encoded by WP_066883454.1 or WP_066884254.1.
- DTDP-4-dehydro-6-deoxy-L-mannose + H+ + NADPH -> DTDP-L-rhamnose + NADP+ in the cytosol. DTDP-4-dehydrorhamnose reductase (EC 1.1.1.133), encoded by WP_066883450.1 or WP_066884256.1.
- D-Glucose 1-phosphate + H+ + UTP -> Diphosphate + UDPglucose in the cytosol. UTP-glucose-1-phosphate uridylyltransferase (irreversible) (EC 2.7.7.9), encoded by WP_066879173.1.
- H2O + 2 NAD+ + UDPglucose -> 3 H+ + 2 NADH + UDP-D-glucuronate in the cytosol. UDPglucose 6-dehydrogenase (EC 1.1.1.22), encoded by WP_066883500.1.
- D-Fructose 6-phosphate + L-Glutamine -> D-Glucosamine 6-phosphate + L-Glutamate in the cytosol. Glutamine-fructose-6-phosphate transaminase (EC 2.6.1.16), encoded by WP_066884596.1.
- D-Glucosamine 1-phosphate <-> D-Glucosamine 6-phosphate in the cytosol. Phosphoglucosamine mutase (EC 5.4.2.10), encoded by WP_066881766.1 or WP_066882722.1.
- D-Glutamate <-> L-Glutamate in the cytosol. Glutamate racemase (EC 5.1.1.3), encoded by WP_066880874.1.
- H2O + 1D-myo-Inositol 1-phosphate -> Myo-Inositol + Phosphate in the cytosol. Myo-inositol 1-phosphatase (EC 3.1.3.25), encoded by WP_066879230.1.
- H2O + Undecaprenyl diphosphate -> H+ + Phosphate + Undecaprenyl phosphate in the cytosol. Undecaprenyl-diphosphatase, encoded by WP_066885491.1.
- GDP-D-mannose + H2O -> GDP + H+ + D-Mannose in the cytosol. GDP-mannose mannosyl hydrolase, no gene assigned.
- GDP-D-mannose + H2O -> GMP + 2 H+ + D-Mannose 1-phosphate in the cytosol. GDP-mannose phyrophosphatase (EC 3.6.1.21), no gene assigned.
- GDP + H+ + D-Mannose 1-phosphate -> GDP-D-mannose + Phosphate in the cytosol. Mannose-1-phosphate guanylyltransferase (GDP) (EC 2.7.7.22), encoded by WP_066881632.1 or WP_066884247.1.

Genes: WP_066879133.1, WP_066879379.1, WP_066883609.1, WP_066883605.1, WP_066883613.1, WP_066884904.1, WP_066885648.1, WP_066886442.1, WP_066880123.1, WP_066884770.1, WP_066880278.1, WP_066880408.1, WP_066882698.1, WP_066882775.1, WP_066884831.1, WP_066879744.1, WP_066882444.1, WP_066880890.1, WP_066882132.1, WP_066884073.1, WP_066884473.1, WP_066879173.1, WP_066884596.1, WP_066880874.1, WP_066881632.1, WP_066884247.1, WP_066879230.1, WP_066884784.1, WP_066881766.1, WP_066882722.1, WP_066883454.1, WP_066884254.1, WP_066883450.1, WP_066884256.1, WP_066883428.1, WP_066883488.1, WP_066884258.1, WP_066884385.1, WP_066886387.1, WP_066882049.1, WP_066884776.1, WP_066884782.1, WP_066884774.1, WP_066884945.1, WP_066885491.1, WP_066883500.1, WP_066884787.1

Subsystem: Cell Envelope Biosynthesis